Type IVB secretion/DNA transfer system in Streptomyces coelicolor A3 2 CFB NBC 0001

Genome GCF_008931305.1 (Actinomycetota); 1 of 7 orthologous groups present.

- DotG, Type IVB secretion/DNA transfer system protein DotG/IcmE, contains pentapeptide repeats (COG1357): FQ762_RS03985 (WP_011027366.1, 282 aa), FQ762_RS22095 (WP_016326845.1, 234 aa)
Not found in this genome: DotC (COG6034), DotD (COG6035), DotE (COG6036), DotF (COG6037), DotH (COG6038), DotN (COG6039)
